L-serine biosynthesis in Salinihabitans flavidus

Class: Amino-acid biosynthesis. Proteins placed by automatic annotation (unreviewed entries).

Sub-pathway: L-serine from 3-phospho-D-glycerate
Step 1 of 3: phosphoglycerate dehydrogenase (EC 1.1.1.95). Genes: SAMN04490248_101206 (A0A1H8LM04)
  (2R)-3-phosphoglycerate + NAD(+) = 3-phosphooxypyruvate + NADH + H(+) [RHEA:12641]
Step 2 of 3: phosphoserine transaminase (EC 2.6.1.52). Genes: SAMN04490248_101207 (A0A1H8LN17)
  O-phospho-L-serine + 2-oxoglutarate = 3-phosphooxypyruvate + L-glutamate [RHEA:14329]
Step 3 of 3: phosphoserine phosphatase (EC 3.1.3.3). Genes: SAMN04490248_101209 (A0A1H8LM56)
  O-phospho-D-serine + H2O = D-serine + phosphate [RHEA:24873]
  O-phospho-L-serine + H2O = L-serine + phosphate [RHEA:21208]
